Ubiquinone and other terpenoid-quinone biosynthesis - Mucilaginibacter ginkgonis
KEGG pathway mgik00130
Organism: Mucilaginibacter ginkgonis (Prokaryotes > Bacteria > Bacteroidota > Mucilaginibacter)
Projected from a reference pathway through KEGG orthologs, so not all of it need apply to this organism.
Class: Metabolism > Metabolism of cofactors and vitamins

Ubiquinone (UQ), also called coenzyme Q, and plastoquinone (PQ) are electron carriers in oxidative phosphorylation and photosynthesis, respectively. The quinoid nucleus of ubiquinone is derived from the shikimate pathway; 4-hydroxybenzoate is directly formed from chorismate in bacteria, while it can be formed from either chorismate or tyrosine in yeast. The following biosynthesis of terpenoid moiety involves reactions of prenylation, decarboxylation, and three hydroxylations alternating with three methylations. The order of these reactions are somewhat different between bacteria and yeast. Phylloquinone (vitamin K1), menaquinone (vitamin K2), and tocopherol (vitamin E) are fat-soluble vitamins. Phylloquinone is a compound present in all photosynthetic plants serving as a cofactor for photosystem I-mediated electron transport. Menaquinone is an obligatory component of the electron-transfer pathway in bacteria.

Menaquinone biosynthesis, futalosine pathway (module M00930, complete in this genome):
Step 1: Chorismate => 3-[(1-Carboxyvinyl)oxy]benzoate. Chorismate <=> 3-[(1-Carboxyvinyl)oxy]benzoate + H2O (R10666, EC 4.2.1.151). Catalysed by chorismate dehydratase: GO620_006860.
Step 2: 3-[(1-Carboxyvinyl)oxy]benzoate => 6-Amino-6-deoxyfutalosine. S-Adenosyl-L-methionine + 3-[(1-Carboxyvinyl)oxy]benzoate + H2O <=> 6-Amino-6-deoxyfutalosine + L-Methionine + HCO3- (R10667, EC 2.5.1.120). Catalysed by aminodeoxyfutalosine synthase: mqnE (GO620_006870).
Step 3: 6-Amino-6-deoxyfutalosine => Futalosine. 6-Amino-6-deoxyfutalosine + H2O <=> Futalosine + Ammonia (R10695, EC 3.5.4.40). Catalysed by aminodeoxyfutalosine deaminase: GO620_011470.
Step 4: Futalosine => Dehypoxanthine futalosine. Futalosine + H2O <=> Dehypoxanthine futalosine + Hypoxanthine (R08587, EC 3.2.2.26). Catalysed by futalosine hydrolase: mqnB (GO620_015405).
Step 5: Dehypoxanthine futalosine => Cyclic dehypoxanthine futalosine. Dehypoxanthine futalosine + S-Adenosyl-L-methionine <=> Cyclic dehypoxanthine futalosine + 5'-Deoxyadenosine + L-Methionine (R08588, EC 1.21.98.1). Catalysed by cyclic dehypoxanthinyl futalosine synthase: GO620_009250.
Step 6: Cyclic dehypoxanthine futalosine => 1,4-Dihydroxy-6-naphthoate. Cyclic dehypoxanthine futalosine <=> 1,4-Dihydroxy-6-naphthoate + Glycerone (R08589, EC 4.1.99.29). Catalysed by 5,8-dihydroxy-2-naphthoate synthase: GO620_015410.

Further reactions:
* 4-Hydroxybenzoate + all-trans-Polyprenyl diphosphate => 4-Hydroxy-3-polyprenylbenzoate. all-trans-Polyprenyl diphosphate + 4-Hydroxybenzoate <=> 4-Hydroxy-3-polyprenylbenzoate + Diphosphate (R05000, EC 2.5.1.39). Catalysed by 4-hydroxybenzoate polyprenyltransferase: GO620_009840.
* 2-Methoxy-6-all-trans-polyprenyl-1,4-benzoquinol => 5-Methoxy-2-methyl-3-(all-trans-polyprenyl)benzene-1,4-diol. S-Adenosyl-L-methionine + 2-Methoxy-6-all-trans-polyprenyl-1,4-benzoquinol <=> S-Adenosyl-L-homocysteine + 5-Methoxy-2-methyl-3-(all-trans-polyprenyl)benzene-1,4-diol (R09737, EC 2.1.1.201). Catalysed by demethylmenaquinone methyltransferase / 2-methoxy-6-polyprenyl-1,4-benzoquinol methylase: ubiE (GO620_009815).
* Demethylmenaquinol => Menaquinol. Demethylmenaquinol + S-Adenosyl-L-methionine <=> Menaquinol + S-Adenosyl-L-homocysteine (R09736, EC 2.1.1.163). Catalysed by demethylmenaquinone methyltransferase / 2-methoxy-6-polyprenyl-1,4-benzoquinol methylase: ubiE.
* 4-Hydroxy-3-polyprenylbenzoate => 2-Polyprenylphenol. 2-Polyprenylphenol + CO2 <=> 4-Hydroxy-3-polyprenylbenzoate (R04985, EC 4.1.1.98). Catalysed by 4-hydroxy-3-polyprenylbenzoate decarboxylase: GO620_010955; flavin prenyltransferase: GO620_005640.
* 3-(4-Hydroxyphenyl)pyruvate => Homogentisate. 3-(4-Hydroxyphenyl)pyruvate + Oxygen <=> Homogentisate + CO2 (R02521, EC 1.13.11.27). Catalysed by 4-hydroxyphenylpyruvate dioxygenase: hppD (GO620_003435).
* 2-Polyprenyl-6-methoxy-1,4-benzoquinone + S-Adenosyl-L-methionine <=> 2-Polyprenyl-3-methyl-6-methoxy-1,4-benzoquinone + S-Adenosyl-L-homocysteine (R08774). Catalysed by demethylmenaquinone methyltransferase / 2-methoxy-6-polyprenyl-1,4-benzoquinol methylase: ubiE.

Modules complete in this genome:
* Menaquinone biosynthesis, futalosine pathway (M00930)
